Glycolysis / Gluconeogenesis - Rodentibacter pneumotropicus
KEGG pathway rpne00010
Organism: Rodentibacter pneumotropicus (Prokaryotes > Bacteria > other Gammaproteobacteria > Rodentibacter)
Genes are placed on KEGG's reference pathway by orthology. The organism may not use every step.
Class: Metabolism > Carbohydrate metabolism

Glycolysis is the process of converting glucose into pyruvate and generating small amounts of ATP (energy) and NADH (reducing power). It is a central pathway that produces important precursor metabolites: six-carbon compounds of glucose-6P and fructose-6P and three-carbon compounds of glycerone-P, glyceraldehyde-3P, glycerate-3P, phosphoenolpyruvate, and pyruvate. Acetyl-CoA, another important precursor metabolite, is produced by oxidative decarboxylation of pyruvate. When the enzyme genes of this pathway are examined in completely sequenced genomes, the reaction steps of three-carbon compounds from glycerone-P to pyruvate form a conserved core module, which is found in almost all organisms and which sometimes contains operon structures in bacterial genomes. Gluconeogenesis is a synthesis pathway of glucose from noncarbohydrate precursors. It is essentially a reversal of glycolysis with minor variations of alternative paths.

Gluconeogenesis, oxaloacetate => fructose-6P (module M00003, complete in this genome):
1. Oxaloacetate => Phosphoenolpyruvate. ATP + Oxaloacetate <=> ADP + Phosphoenolpyruvate + CO2 (R00341, EC 4.1.1.49). Catalysed by phosphoenolpyruvate carboxykinase (ATP): pckA (NCTC8284_03890).
2. Phosphoenolpyruvate <=> 2-Phospho-D-glycerate. 2-Phospho-D-glycerate <=> Phosphoenolpyruvate + H2O (R00658, EC 4.2.1.11). Catalysed by enolase 1/2/3: eno_1 (NCTC8284_00756).
3. 2-Phospho-D-glycerate <=> 3-Phospho-D-glycerate (R01518, EC 5.4.2.11). Catalysed by 2,3-bisphosphoglycerate-dependent phosphoglycerate mutase: gpmA (NCTC8284_03870).
4. 3-Phospho-D-glycerate <=> 3-Phospho-D-glyceroyl phosphate. ATP + 3-Phospho-D-glycerate <=> ADP + 3-Phospho-D-glyceroyl phosphate (R01512, EC 2.7.2.3). Catalysed by phosphoglycerate kinase: pgk_1 (NCTC8284_00768).
5. 3-Phospho-D-glyceroyl phosphate <=> D-Glyceraldehyde 3-phosphate. D-Glyceraldehyde 3-phosphate + Orthophosphate + NAD+ <=> 3-Phospho-D-glyceroyl phosphate + NADH + H+ (R01061, EC 1.2.1.12). Catalysed by glyceraldehyde 3-phosphate dehydrogenase (phosphorylating): gapA (NCTC8284_03360).
6. D-Glyceraldehyde 3-phosphate <=> Glycerone phosphate (R01015, EC 5.3.1.1). Catalysed by triosephosphate isomerase (TIM): tpiA1_1 (NCTC8284_00537).
7. Glycerone phosphate + D-Glyceraldehyde 3-phosphate <=> D-Fructose 1,6-bisphosphate. D-Fructose 1,6-bisphosphate <=> Glycerone phosphate + D-Glyceraldehyde 3-phosphate (R01068, EC 4.1.2.13). Catalysed by fructose-bisphosphate aldolase, class II: fba (NCTC8284_00770).
8. D-Fructose 1,6-bisphosphate => D-Fructose 6-phosphate. D-Fructose 1,6-bisphosphate + H2O <=> D-Fructose 6-phosphate + Orthophosphate (R00762, EC 3.1.3.11). Catalysed by fructose-1,6-bisphosphatase II: glpX_1 (NCTC8284_00231); fructose-1,6-bisphosphatase I: fbp (NCTC8284_02583).

Pyruvate oxidation, pyruvate => acetyl-CoA (module M00307, complete in this genome):
1. Pyruvate + Thiamin diphosphate => 2-(alpha-Hydroxyethyl)thiamine diphosphate. Pyruvate + Thiamin diphosphate <=> 2-(alpha-Hydroxyethyl)thiamine diphosphate + CO2 (R00014, EC 1.2.4.1). Catalysed by pyruvate dehydrogenase E1 component: aceE_1 (NCTC8284_02776).
2. 2-(alpha-Hydroxyethyl)thiamine diphosphate + Enzyme N6-(lipoyl)lysine <=> [Dihydrolipoyllysine-residue acetyltransferase] S-acetyldihydrolipoyllysine + Thiamin diphosphate (R03270, EC 1.2.4.1). Catalysed by pyruvate dehydrogenase E1 component: aceE_1.
3. [Dihydrolipoyllysine-residue acetyltransferase] S-acetyldihydrolipoyllysine <=> Acetyl-CoA + Enzyme N6-(dihydrolipoyl)lysine. Acetyl-CoA + Enzyme N6-(dihydrolipoyl)lysine <=> CoA + [Dihydrolipoyllysine-residue acetyltransferase] S-acetyldihydrolipoyllysine (R02569, EC 2.3.1.12). Catalysed by pyruvate dehydrogenase E2 component (dihydrolipoyllysine-residue acetyltransferase): aceF (NCTC8284_02775).
- Alternative to steps 1-3: Pyruvate => Acetyl-CoA. Pyruvate + CoA + NAD+ <=> Acetyl-CoA + CO2 + NADH + H+ (R00209, EC 1.2.1.104). Catalysed by pyruvate dehydrogenase E1 component: aceE_1; dihydrolipoyl dehydrogenase: lpd (NCTC8284_02774); pyruvate dehydrogenase E2 component (dihydrolipoyllysine-residue acetyltransferase): aceF.
4. Enzyme N6-(dihydrolipoyl)lysine <=> Enzyme N6-(lipoyl)lysine. Enzyme N6-(dihydrolipoyl)lysine + NAD+ <=> Enzyme N6-(lipoyl)lysine + NADH + H+ (R07618, EC 1.8.1.4). Catalysed by dihydrolipoyl dehydrogenase: lpd.

Glycolysis (Embden-Meyerhof pathway), glucose => pyruvate (module M00001, partly present):
1. alpha-D-Glucose => alpha-D-Glucose 6-phosphate. Reaction R01786 or R02189 or R09085. No gene is listed for this step.
2. alpha-D-Glucose 6-phosphate <=> D-Fructose 6-phosphate (R13199, EC 5.3.1.9). Catalysed by glucose-6-phosphate isomerase: pgi (NCTC8284_01727).
3. D-Fructose 6-phosphate => D-Fructose 1,6-bisphosphate. ATP + D-Fructose 6-phosphate <=> ADP + D-Fructose 1,6-bisphosphate (R00756, EC 2.7.1.11). Catalysed by 6-phosphofructokinase 1: pfkA (NCTC8284_01053).
4. D-Fructose 1,6-bisphosphate <=> Glycerone phosphate + D-Glyceraldehyde 3-phosphate. Reaction R01068 (fba), as in step 7 of module M00003.
5. Glycerone phosphate <=> D-Glyceraldehyde 3-phosphate. Reaction R01015 (tpiA1_1), as in step 6 of module M00003.
6. D-Glyceraldehyde 3-phosphate <=> 3-Phospho-D-glyceroyl phosphate. Reaction R01061 (gapA), as in step 5 of module M00003.
7. 3-Phospho-D-glyceroyl phosphate <=> 3-Phospho-D-glycerate. Reaction R01512 (pgk_1), as in step 4 of module M00003.
8. 3-Phospho-D-glycerate <=> 2-Phospho-D-glycerate. Reaction R01518 (gpmA), as in step 3 of module M00003.
9. 2-Phospho-D-glycerate <=> Phosphoenolpyruvate. Reaction R00658 (eno_1), as in step 2 of module M00003.
10. Phosphoenolpyruvate => Pyruvate. ATP + Pyruvate <=> ADP + Phosphoenolpyruvate (R00200, EC 2.7.1.40). Catalysed by pyruvate kinase: pykA_2 (NCTC8284_01720).

Further reactions:
- alpha-D-Glucose 6-phosphate <=> beta-D-Glucose 6-phosphate (R02739, EC 5.1.3.15, 5.3.1.9). Catalysed by glucose-6-phosphate 1-epimerase: yeaD (NCTC8284_02411); glucose-6-phosphate isomerase: pgi.
- alpha-D-Glucose 6-phosphate <=> beta-D-Fructose 6-phosphate (R02740, EC 5.3.1.9). Catalysed by glucose-6-phosphate isomerase: pgi.
- Acetaldehyde <=> Acetate. Acetaldehyde + NAD+ + H2O <=> Acetate + NADH + H+ (R00710, EC 1.2.1.3). Catalysed by aldehyde dehydrogenase (NAD+): hpcC_2 (NCTC8284_01092).
- D-Glucose => alpha-D-Glucose 6-phosphate. Protein N(pi)-phospho-L-histidine + D-Glucose <=> Protein histidine + alpha-D-Glucose 6-phosphate (R02738, EC 2.7.1.199). Catalysed by sugar PTS system EIIA component: crr_1 (NCTC8284_02894), crr_2 (NCTC8284_02895); glucose PTS system EIICB or EIICBA component: ptsG_4 (NCTC8284_03557), ptsG_5 (NCTC8284_03558).
- Salicin => Salicin 6-phosphate. Protein N(pi)-phospho-L-histidine + Salicin <=> Protein histidine + Salicin 6-phosphate (R04394, EC 2.7.1.-). Catalysed by sugar PTS system EIIA component: crr_1, crr_2.
- Arbutin => Arbutin 6-phosphate. Protein N(pi)-phospho-L-histidine + Arbutin <=> Protein histidine + Arbutin 6-phosphate (R05132, EC 2.7.1.-). Catalysed by sugar PTS system EIIA component: crr_1, crr_2.

Modules complete in this genome:
- Glycolysis, core module involving three-carbon compounds (M00002)
- Gluconeogenesis, oxaloacetate => fructose-6P (M00003)
- Pyruvate oxidation, pyruvate => acetyl-CoA (M00307)
